Organism: Tarenaya hassleriana
Source: PlantRegMap
Method: promoter motif matches that lie in conserved elements or pass the FunTFBS conservation filter

Targets with a functional binding site (FunTFBS) (5):
LOC104809824, LOC104814596, LOC104816175, LOC104816487, LOC104817899

Targets with a motif in a conserved element (81):
LOC104805362, LOC104803238, LOC104809911, LOC104827341, LOC104822270, LOC104806898, LOC104803670, LOC104825420, LOC104820181, LOC104816474, LOC104824638, LOC104805368, LOC104811064, LOC104815468, LOC104798483, LOC104826653, LOC104800176, LOC104827115, LOC104825945, LOC104819628, LOC104814095, LOC104801575, LOC104825048, LOC104820325, LOC104810993,
LOC104813708, LOC104814714, LOC104825188, LOC104803243, LOC104809973, LOC104808894, LOC104813995, LOC104803114, LOC104821942, LOC104825941, LOC104811518, LOC104810998, LOC104808074, LOC104825130, LOC104816019, LOC104814491, LOC104813650, LOC104815964, LOC104811796, LOC104817797, LOC104815112, LOC104821250, LOC104824840, LOC104816298, LOC104803295,
LOC104825129, LOC104813611, LOC104809541, LOC104813426, LOC104814231, LOC104805891, LOC104801227, LOC104804756, LOC104827061, LOC104806143, LOC104800431, LOC104825889, LOC104818712, LOC104803240, LOC104811709, LOC104806387, LOC104823590, LOC104808080, LOC104802348, LOC104822528, LOC104807918, LOC104802548, LOC104805673, LOC104816300, LOC104810158,
LOC104805361, LOC104814383, LOC104810539, LOC104803740, LOC104822626, LOC104815973

Regulon: LOC104827653 targets
Product: squamosa promoter-binding-like protein 1
